Organism: Syntrophaceticus schinkii. Proteins placed by automatic annotation (unreviewed entries).

Sub-pathway: iminoaspartate from L-aspartate (oxidase route)
Step 1 of 1: L-aspartate oxidase (EC 1.4.3.16). Genes: nadB (SSCH_220017, A0A0B7MKW1)
  L-aspartate + O2 = iminosuccinate + H2O2 [RHEA:25876]

Sub-pathway: quinolinate from iminoaspartate
Step 1 of 1: quinolinate synthase (EC 2.5.1.72). Genes: nadA (SSCH_220020, A0A0B7MKA6)
  iminosuccinate + dihydroxyacetone phosphate = quinolinate + phosphate + 2 H2O + H(+) [RHEA:25888]

Sub-pathway: nicotinate D-ribonucleotide from quinolinate
Step 1 of 1: nicotinate-nucleotide diphosphorylase (carboxylating) (EC 2.4.2.19). Genes: nadC (SSCH_220016, A0A0B7MEV2)
  nicotinate beta-D-ribonucleotide + CO2 + diphosphate = quinolinate + 5-phospho-alpha-D-ribose 1-diphosphate + 2 H(+) [RHEA:12733]

Sub-pathway: deamido-NAD(+) from nicotinate D-ribonucleotide
Step 1 of 1: nicotinate-nucleotide adenylyltransferase (EC 2.7.7.18). Genes: nadD (SSCH_170039, A0A0B7ME23)
  nicotinate beta-D-ribonucleotide + ATP + H(+) = deamido-NAD(+) + diphosphate [RHEA:22860]

Sub-pathway: NAD(+) from deamido-NAD(+) (ammonia route)
Step 1 of 1: NAD(+) synthase (EC 6.3.1.5). Genes: nadE (SSCH_510009, A0A0B7MHI9)
  deamido-NAD(+) + NH4(+) + ATP = AMP + diphosphate + NAD(+) + H(+) [RHEA:21188]

Pathway: NAD(+) biosynthesis (cofactor biosynthesis) in Syntrophaceticus schinkii.
